SLC-mediated transport of oligopeptides

Organism: Bos taurus
Source: Reactome R-BTA-9959399; GO: oligopeptide transmembrane transport (GO:0035672)

Inferred computationally, by protein orthology, from the curated human pathway; names of forms and residue numbers follow that pathway's proteins.

Parent pathway: SLC-mediated transmembrane transport
Contains the pathways:
- Proton/oligopeptide cotransporters

Steps:

Reaction 1: CTNS cotransports CySS-, H+ from lysosomal lumen to cytosol
H+ [lysosomal lumen] + CySS- [lysosomal lumen] → CySS- [cytosol] + H+ [cytosol]
Catalysed by: CTNS [lysosomal membrane], L-cystine transmembrane transporter activity
Where:
  CySS- = L-cystine zwitterion
Evidence (PubMed): 27102039, 22649030, 10571941, 9537412

Participating genes (sub-pathways included) (4): CTNS, SLC15A1, SLC15A3, SLC15A4